A KEGG organism pathway
Organism: Acinetobacter variabilis (Prokaryotes > Bacteria > other Gammaproteobacteria > Acinetobacter)
The steps and any description are KEGG's general ones. This genome's genes are matched to them by orthology.

## Reactions
  UDP-glucose <=> UDP-glucuronate. UDP-glucose + H2O + 2 NAD+ <=> UDP-glucuronate + 2 NADH + 2 H+ (R00286, EC 1.1.1.22). Catalysed by UDPglucose 6-dehydrogenase: udg (RYU24_00940).
  D-Glucose 1-phosphate => UDP-glucose. UTP + D-Glucose 1-phosphate <=> Diphosphate + UDP-glucose (R00289, EC 2.7.7.9). Catalysed by UTP--glucose-1-phosphate uridylyltransferase: galU (RYU24_00930).
  D-Ribulose 5-phosphate <=> D-Xylulose 5-phosphate (R01529, EC 5.1.3.1). Catalysed by ribulose-phosphate 3-epimerase: rpe (RYU24_24450).

This pathway is Pentose and glucuronate interconversions - Acinetobacter variabilis.
KEGG pathway avb00040
Class: Metabolism > Carbohydrate metabolism
